Peroxisome in Naumovozyma castellii
Subsystem of Naumovozyma_castellii (Yeast-Species-GEMs, models), a genome-scale metabolic model of Naumovozyma castellii. It holds 92 reactions and 20 genes.

- 3-oxooctadecanoyl-CoA + CoA → acetyl-CoA + palmitoyl-CoA in the peroxisome. acetyl-CoA C-acyltransferase (palmitoyl-CoA) (EC 2.3.1.16), encoded by Naumovozyma_castellii@Seq_3382.
- (R)-carnitine + acetyl-CoA → CoA + O-acetylcarnitine in the peroxisome. carnitine O-acetyltransferase (EC 2.3.1.7), encoded by G0VJ81_NAUCC.
- oxygen + palmitoyl-CoA → hexadec-2-enoyl-CoA + hydrogen peroxide in the peroxisome. acyl-CoA oxidase (hexadecanoyl-CoA) (EC 1.3.3.6), encoded by G0VF68_NAUCC.
- ATP + CoA + palmitate ⇌ AMP + diphosphate + palmitoyl-CoA in the peroxisome. fatty-acid--CoA ligase (hexadecanoate) (EC 6.2.1.3), encoded by G0VFK7_NAUCC.
- 3-oxohexacosanoyl-CoA + CoA → acetyl-CoA + tetracosanoyl-CoA in the peroxisome. acetyl-CoA C-acyltransferase (tetracosanoyl-CoA) (EC 2.3.1.16), encoded by Naumovozyma_castellii@Seq_3382.
- oxygen + tetracosanoyl-CoA → hydrogen peroxide + trans-tetracos-2-enoyl-CoA in the peroxisome. acyl-CoA oxidase (tetracosanoyl-CoA) (EC 1.3.3.6), encoded by G0VF68_NAUCC.
- 3-oxopalmitoyl-CoA + CoA → acetyl-CoA + myristoyl-CoA in the peroxisome. acetyl-CoA C-acyltransferase (myristoyl-CoA) (EC 2.3.1.16), encoded by Naumovozyma_castellii@Seq_3382.
- myristoyl-CoA + oxygen → hydrogen peroxide + trans-tetradec-2-enoyl-CoA in the peroxisome. acyl-CoA oxidase (tetradecanoyl-CoA) (EC 1.3.3.6), encoded by G0VF68_NAUCC.
- ATP + CoA + myristate ⇌ AMP + diphosphate + myristoyl-CoA in the peroxisome. fatty-acid--CoA ligase (tetradecanoate) (EC 6.2.1.3), encoded by G0VFK7_NAUCC.
- 3-oxotetradecanoyl-CoA + CoA → acetyl-CoA + lauroyl-CoA in the peroxisome. acetyl-CoA C-acyltransferase (lauroyl-CoA) (EC 2.3.1.16), encoded by Naumovozyma_castellii@Seq_3382.
- lauroyl-CoA + oxygen → hydrogen peroxide + trans-dodec-2-enoyl-CoA in the peroxisome. acyl-CoA oxidase (dodecanoyl-CoA) (EC 1.3.3.6), encoded by G0VF68_NAUCC.
- ATP + CoA + laurate ⇌ AMP + diphosphate + lauroyl-CoA in the peroxisome. fatty-acid--CoA ligase (dodecanoate) (EC 6.2.1.3), encoded by G0VFK7_NAUCC.
- 3-oxodecanoyl-CoA + CoA → acetyl-CoA + octanoyl-CoA in the peroxisome. acetyl-CoA C-acyltransferase (octanoyl-CoA) (EC 2.3.1.16), encoded by Naumovozyma_castellii@Seq_3382.
- ATP + CoA + octanoate ⇌ AMP + diphosphate + octanoyl-CoA in the peroxisome. fatty-acid--CoA ligase (octanoate) (EC 6.2.1.3), encoded by G0VFK7_NAUCC.
- octanoyl-CoA + oxygen → hydrogen peroxide + trans-oct-2-enoyl-CoA in the peroxisome. acyl-CoA oxidase (octanoyl-CoA) (EC 1.3.3.6), encoded by G0VF68_NAUCC.
- 3-oxolauroyl-CoA + CoA → acetyl-CoA + decanoyl-CoA in the peroxisome. acetyl-CoA C-acyltransferase (decanoyl-CoA) (EC 2.3.1.16), encoded by Naumovozyma_castellii@Seq_3382.
- decanoyl-CoA + oxygen → hydrogen peroxide + trans-dec-2-enoyl-CoA in the peroxisome. acyl-CoA oxidase (decanoyl-CoA) (EC 1.3.3.6), encoded by G0VF68_NAUCC.
- ATP + CoA + decanoate ⇌ AMP + decanoyl-CoA + diphosphate in the peroxisome. fatty-acid--CoA ligase (decanoate) (EC 6.2.1.3), encoded by G0VFK7_NAUCC.
- glyoxylate + L-alanine → L-glycine + pyruvate in the cytoplasm. alanine glyoxylate aminotransferase (EC 2.6.1.44), encoded by G0VD08_NAUCC.
- (R)-carnitine + acetyl-CoA → CoA + O-acetylcarnitine in the cytoplasm. carnitine O-acetyltransferase (EC 2.3.1.7), encoded by G0VK18_NAUCC or G0V9A8_NAUCC.
- CoA + O-acetylcarnitine → (R)-carnitine + acetyl-CoA in the mitochondrion. carnitine O-acetyltransferase (EC 2.3.1.7), encoded by G0VJ81_NAUCC.
- 2 hydrogen peroxide → 2 H2O + oxygen in the cytoplasm. catalase (EC 1.11.1.6), encoded by G0VFC3_NAUCC.
- 2 hydrogen peroxide → 2 H2O + oxygen in the peroxisome. catalase (EC 1.11.1.6), encoded by G0VBK4_NAUCC.
- isocitrate + NADP(+) → 2-oxoglutarate + CO2 + NADPH in the cytoplasm. isocitrate dehydrogenase (NADP) (EC 1.1.1.42), encoded by G0V5S1_NAUCC or G0V7I2_NAUCC or G0VHE3_NAUCC.
- (R)-mevalonate + ATP → (R)-5-phosphomevalonic acid + ADP + H+ in the cytoplasm. mevalonate kinase (atp) (EC 2.7.1.36), encoded by G0VC91_NAUCC.
- (R)-mevalonate + CTP → (R)-5-phosphomevalonic acid + CDP + H+ in the cytoplasm. mevalonate kinase (ctp) (EC 2.7.1.36), encoded by G0VC91_NAUCC.
- (R)-mevalonate + GTP → (R)-5-phosphomevalonic acid + GDP + H+ in the cytoplasm. mevalonate kinase (gtp) (EC 2.7.1.36), encoded by G0VC91_NAUCC.
- (R)-mevalonate + UTP → (R)-5-phosphomevalonic acid + H+ + UDP in the cytoplasm. mevalonate kinase (UTP) (EC 2.7.1.36), encoded by G0VC91_NAUCC.
- H2O + NAD → AMP + 2 H+ + NMN in the peroxisome. NAD diphosphatase (EC 3.6.1.22), encoded by G0VEK7_NAUCC.
- isocitrate + NADP(+) → 2-oxoglutarate + CO2 + NADPH in the mitochondrion. isocitrate dehydrogenase (EC 1.1.1.42), encoded by G0V5S1_NAUCC or G0V7I2_NAUCC or G0VHE3_NAUCC.
- CoA + ATP + laurate ⇌ lauroyl-CoA + AMP + diphosphate in the endoplasmic reticulum membrane. fatty-acid--CoA ligase (dodecanoate), ER membrane (EC 6.2.1.3), encoded by Naumovozyma_castellii@Seq_2003 or G0VC53_NAUCC.
- CoA + ATP + myristate ⇌ myristoyl-CoA + AMP + diphosphate in the endoplasmic reticulum membrane. fatty-acid--CoA ligase (tetradecanoate), ER membrane (EC 6.2.1.3), encoded by Naumovozyma_castellii@Seq_2003 or G0VC53_NAUCC.
- CoA + ATP + palmitate ⇌ palmitoyl-CoA + AMP + diphosphate in the endoplasmic reticulum membrane. fatty-acid--CoA ligase (hexadecanoate), ER membrane (EC 6.2.1.3), encoded by Naumovozyma_castellii@Seq_2003 or G0VC53_NAUCC.
- CoA + ATP + palmitoleate ⇌ palmitoleoyl-CoA(4-) + AMP + diphosphate in the endoplasmic reticulum membrane. fatty-acid--CoA ligase (hexadecenoate), ER membrane (EC 6.2.1.3), encoded by Naumovozyma_castellii@Seq_2003 or G0VC53_NAUCC.
- CoA + ATP + stearate ⇌ stearoyl-CoA + AMP + diphosphate in the endoplasmic reticulum membrane. fatty-acid--CoA ligase (octadecanoate), ER membrane (EC 6.2.1.3), encoded by Naumovozyma_castellii@Seq_2003 or G0VC53_NAUCC.
- CoA + ATP + oleate ⇌ oleoyl-CoA + AMP + diphosphate in the endoplasmic reticulum membrane. fatty-acid--CoA ligase (octadecenoate), ER membrane (EC 6.2.1.3), encoded by Naumovozyma_castellii@Seq_2003 or G0VC53_NAUCC.
- CoA + ATP + laurate ⇌ diphosphate + AMP + lauroyl-CoA in the lipid particle. fatty-acid--CoA ligase (dodecanoate), lipid particle (EC 6.2.1.3), encoded by Naumovozyma_castellii@Seq_2003 or G0VC53_NAUCC.
- CoA + ATP + myristate ⇌ diphosphate + AMP + myristoyl-CoA in the lipid particle. fatty-acid--CoA ligase (tetradecanoate), lipid particle (EC 6.2.1.3), encoded by Naumovozyma_castellii@Seq_2003 or G0VC53_NAUCC.
- CoA + ATP + palmitate ⇌ diphosphate + AMP + palmitoyl-CoA in the lipid particle. fatty-acid--CoA ligase (hexadecanoate), lipid particle (EC 6.2.1.3), encoded by Naumovozyma_castellii@Seq_2003 or G0VC53_NAUCC.
- CoA + ATP + palmitoleate ⇌ diphosphate + AMP + palmitoleoyl-CoA(4-) in the lipid particle. fatty-acid--CoA ligase (hexadecenoate), lipid particle (EC 6.2.1.3), encoded by Naumovozyma_castellii@Seq_2003 or G0VC53_NAUCC.
- CoA + ATP + stearate ⇌ diphosphate + AMP + stearoyl-CoA in the lipid particle. fatty-acid--CoA ligase (octadecanoate), lipid particle (EC 6.2.1.3), encoded by Naumovozyma_castellii@Seq_2003 or G0VC53_NAUCC.
- CoA + ATP + oleate ⇌ diphosphate + AMP + oleoyl-CoA in the lipid particle. fatty-acid--CoA ligase (octadecenoate), lipid particle (EC 6.2.1.3), encoded by Naumovozyma_castellii@Seq_2003 or G0VC53_NAUCC.
- ATP + CoA + palmitoleate ⇌ AMP + diphosphate + palmitoleoyl-CoA(4-) in the peroxisome. fatty-acid--CoA ligase (hexadecenoate), peroxisome (EC 6.2.1.3), encoded by G0VFK7_NAUCC.
- oxygen + palmitoleoyl-CoA(4-) → hydrogen peroxide + trans-2,cis-9-hexadecadienoyl-CoA in the peroxisome. acyl-CoA oxidase (palmitoleoyl-CoA) (EC 1.3.3.6), encoded by G0VF68_NAUCC.
- ATP + CoA + stearate ⇌ AMP + diphosphate + stearoyl-CoA in the peroxisome. fatty-acid--CoA ligase (octadecanoate), peroxisome (EC 6.2.1.3), encoded by G0VFK7_NAUCC.
- oxygen + stearoyl-CoA → hydrogen peroxide + trans-octadec-2-enoyl-CoA in the peroxisome. acyl-CoA oxidase (octadecanoyl-CoA) (EC 1.3.3.6), encoded by G0VF68_NAUCC.
- ATP + CoA + oleate ⇌ AMP + diphosphate + oleoyl-CoA in the peroxisome. fatty-acid--CoA ligase (octadecenoate), peroxisome (EC 6.2.1.3), encoded by G0VFK7_NAUCC.
- oleoyl-CoA + oxygen → hydrogen peroxide + trans-2,cis-9-octadecadienoyl-CoA in the peroxisome. acyl-CoA oxidase (oleoyl-CoA) (EC 1.3.3.6), encoded by G0VF68_NAUCC.
- ATP + CoA + arachidate ⇌ AMP + diphosphate + icosanoyl-CoA in the cell envelope. fatty-acid--CoA ligase (arachidate), cell envelope (EC 6.2.1.3), encoded by Naumovozyma_castellii@Seq_2003 or G0VC53_NAUCC.
- ATP + CoA + behenate ⇌ AMP + diphosphate + docosanoyl-CoA in the cell envelope. fatty-acid--CoA ligase (behenate), cell envelope (EC 6.2.1.3), encoded by Naumovozyma_castellii@Seq_2003 or G0VC53_NAUCC.
- ATP + CoA + lignoceric acid ⇌ AMP + diphosphate + tetracosanoyl-CoA in the cell envelope. fatty-acid--CoA ligase (lignoceric acid), cell envelope (EC 6.2.1.3), encoded by Naumovozyma_castellii@Seq_2003 or G0VC53_NAUCC.
- ATP + CoA + cerotic acid ⇌ AMP + diphosphate + hexacosanoyl-CoA in the cell envelope. fatty-acid--CoA ligase (cerotic acid), cell envelope (EC 6.2.1.3), encoded by Naumovozyma_castellii@Seq_2003 or G0VC53_NAUCC.
- CoA + acetoacetyl-CoA → 2 acetyl-CoA in the peroxisome. acetyl-CoA C-acyltransferase (acetyl-CoA) (EC 2.3.1.16), encoded by Naumovozyma_castellii@Seq_3382.
- CoA + 3-oxohexanoyl-CoA → acetyl-CoA + butanoyl-CoA in the peroxisome. acetyl-CoA C-acyltransferase (butanoyl-CoA) (EC 2.3.1.16), encoded by Naumovozyma_castellii@Seq_3382.
- oxygen + butanoyl-CoA → hydrogen peroxide + but-2-enoyl-CoA in the peroxisome. acyl-CoA oxidase (butanoyl-CoA) (EC 1.3.3.6), encoded by G0VF68_NAUCC.
- CoA + 3-oxooctanoyl-CoA → acetyl-CoA + hexanoyl-CoA in the peroxisome. acetyl-CoA C-acyltransferase (hexanoyl-CoA) (EC 2.3.1.16), encoded by Naumovozyma_castellii@Seq_3382.
- oxygen + hexanoyl-CoA → hydrogen peroxide + trans-hex-2-enoyl-CoA in the peroxisome. acyl-CoA oxidase (hexanoyl-CoA) (EC 1.3.3.6), encoded by G0VF68_NAUCC.
- CoA + 3-oxoicosanoyl-CoA → acetyl-CoA + stearoyl-CoA in the peroxisome. acetyl-CoA C-acyltransferase (stearoyl-CoA) (EC 2.3.1.16), encoded by Naumovozyma_castellii@Seq_3382.
- CoA + 3-oxodocosanoyl-CoA → acetyl-CoA + icosanoyl-CoA in the peroxisome. acetyl-CoA C-acyltransferase (icosanoyl-CoA) (EC 2.3.1.16), encoded by Naumovozyma_castellii@Seq_3382.
- oxygen + icosanoyl-CoA → hydrogen peroxide + trans-icos-2-enoyl-CoA in the peroxisome. acyl-CoA oxidase (icosanoyl-CoA) (EC 1.3.3.6), encoded by G0VF68_NAUCC.
- CoA + 3-oxotetracosanoyl-CoA → acetyl-CoA + docosanoyl-CoA in the peroxisome. acetyl-CoA C-acyltransferase (docosanoyl-CoA) (EC 2.3.1.16), encoded by Naumovozyma_castellii@Seq_3382.
- oxygen + docosanoyl-CoA → hydrogen peroxide + trans-docos-2-enoyl-CoA in the peroxisome. acyl-CoA oxidase (docosanoyl-CoA) (EC 1.3.3.6), encoded by G0VF68_NAUCC.
- CoA + 3-oxo-cis-hexadec-9-enoyl-CoA → acetyl-CoA + cis-tetradec-7-enoyl-CoA in the peroxisome. acetyl-CoA C-acyltransferase (cis-tetradec-7-enoyl-CoA) (EC 2.3.1.16), encoded by Naumovozyma_castellii@Seq_3382.
- oxygen + cis-tetradec-7-enoyl-CoA → hydrogen peroxide + trans-2,cis-7-tetradecadienoyl-CoA in the peroxisome. acyl-CoA oxidase (cis-tetradec-7-enoyl-CoA) (EC 1.3.3.6), encoded by G0VF68_NAUCC.
- CoA + 3-oxo-cis-tetradec-7-enoyl-CoA → acetyl-CoA + cis-dodec-5-enoyl-CoA in the peroxisome. acetyl-CoA C-acyltransferase (cis-dodec-5-enoyl-CoA) (EC 2.3.1.16), encoded by Naumovozyma_castellii@Seq_3382.
- oxygen + cis-dodec-5-enoyl-CoA → hydrogen peroxide + trans-2,cis-5-dodecadienoyl-CoA in the peroxisome. acyl-CoA oxidase (cis-dodec-5-enoyl-CoA) (EC 1.3.3.6), encoded by G0VF68_NAUCC.
- trans-2,cis-5-dodecadienoyl-CoA → trans-3,cis-5-dodecadienoyl-CoA in the peroxisome. delta3,delta2-enoyl-CoA isomerase (trans-2,cis-5-dodecadienoyl-CoA) (EC 5.3.3.8), encoded by G0VE89_NAUCC.
- CoA + 3-oxo-cis-dodec-5-enoyl-CoA → acetyl-CoA + cis-dec-3-enoyl-CoA in the peroxisome. acetyl-CoA C-acyltransferase (cis-dec-3-enoyl-CoA) (EC 2.3.1.16), encoded by Naumovozyma_castellii@Seq_3382.
- cis-dec-3-enoyl-CoA → trans-dec-2-enoyl-CoA in the peroxisome. delta3,delta2-enoyl-CoA isomerase (cis-dec-3-enoyl-CoA) (EC 5.3.3.8), encoded by G0VE89_NAUCC.
- CoA + 3-oxo-cis-octadec-9-enoyl-CoA → acetyl-CoA + cis-hexadec-7-enoyl-CoA in the peroxisome. acetyl-CoA C-acyltransferase (cis-hexadec-7-enoyl-CoA) (EC 2.3.1.16), encoded by Naumovozyma_castellii@Seq_3382.
- oxygen + cis-hexadec-7-enoyl-CoA → hydrogen peroxide + trans-2,cis-7-hexadecadienoyl-CoA in the peroxisome. acyl-CoA oxidase (cis-hexadec-7-enoyl-CoA) (EC 1.3.3.6), encoded by G0VF68_NAUCC.
- CoA + 3-oxo-cis-hexadec-7-enoyl-CoA → acetyl-CoA + cis-tetradec-5-enoyl-CoA in the peroxisome. acetyl-CoA C-acyltransferase (cis-tetradec-5-enoyl-CoA) (EC 2.3.1.16), encoded by Naumovozyma_castellii@Seq_3382.
- oxygen + cis-tetradec-5-enoyl-CoA → hydrogen peroxide + trans-2,cis-5-tetradecadienoyl-CoA in the peroxisome. acyl-CoA oxidase (cis-tetradec-5-enoyl-CoA) (EC 1.3.3.6), encoded by G0VF68_NAUCC.
- trans-2,cis-5-tetradecadienoyl-CoA → trans-3,cis-5-tetradecadienoyl-CoA in the peroxisome. delta3,delta2-enoyl-CoA isomerase (trans-2,cis-5-tetradecadienoyl-CoA) (EC 5.3.3.8), encoded by G0VE89_NAUCC.
- CoA + 3-oxo-cis-tetradec-5-enoyl-CoA → acetyl-CoA + cis-dodec-3-enoyl-CoA in the peroxisome. acetyl-CoA C-acyltransferase (cis-dodec-3-enoyl-CoA) (EC 2.3.1.16), encoded by Naumovozyma_castellii@Seq_3382.
- cis-dodec-3-enoyl-CoA → trans-dodec-2-enoyl-CoA in the peroxisome. delta3,delta2-enoyl-CoA isomerase (cis-dodec-3-enoyl-CoA) (EC 5.3.3.8), encoded by G0VE89_NAUCC.
- H+ + NADPH + trans-2,trans-4-dodecadienoyl-CoA → NADP(+) + trans-dodec-3-enoyl-CoA in the peroxisome. 2,4-dienoyl-CoA reductase (trans-2,trans-4-dodecadienoyl-CoA) (EC 1.3.1.34), encoded by G0VI13_NAUCC.
- isocitrate + NADP(+) → 2-oxoglutarate + CO2 + NADPH in the peroxisome. isocitrate dehydrogenase (NADP+), peroxisomal (EC 1.1.1.42), encoded by G0V5S1_NAUCC or G0V7I2_NAUCC or G0VHE3_NAUCC.
- trans-dodec-3-enoyl-CoA → trans-dodec-2-enoyl-CoA in the peroxisome. delta3,delta2-enoyl-CoA isomerase (trans-dodec-3-enoyl-CoA) (EC 5.3.3.8), encoded by G0VE89_NAUCC.
- H+ + NADPH + trans-2,trans-4-tetradecadienoyl-CoA → NADP(+) + trans-tetradec-3-enoyl-CoA in the peroxisome. 2,4-dienoyl-CoA reductase (trans-2,trans-4-tetradecadienoyl-CoA) (EC 1.3.1.34), encoded by G0VI13_NAUCC.
- trans-tetradec-3-enoyl-CoA → trans-tetradec-2-enoyl-CoA in the peroxisome. delta3,delta2-enoyl-CoA isomerase (trans-tetradec-3-enoyl-CoA) (EC 5.3.3.8), encoded by G0VE89_NAUCC.
- ATP [cytoplasm] + H2O [cytoplasm] + lauroyl-CoA [cytoplasm] → ADP [cytoplasm] + H+ [cytoplasm] + lauroyl-CoA [peroxisome] + phosphate [cytoplasm]. fatty acyl-CoA transport via ABC system (C12:0), encoded by G0V5T8_NAUCC and G0VBB3_NAUCC.
- ATP [cytoplasm] + H2O [cytoplasm] + myristoyl-CoA [cytoplasm] → ADP [cytoplasm] + H+ [cytoplasm] + myristoyl-CoA [peroxisome] + phosphate [cytoplasm]. fatty acyl-CoA transport via ABC system (C14:0), encoded by G0V5T8_NAUCC and G0VBB3_NAUCC.
- ATP [cytoplasm] + H2O [cytoplasm] + palmitoyl-CoA [cytoplasm] → ADP [cytoplasm] + H+ [cytoplasm] + palmitoyl-CoA [peroxisome] + phosphate [cytoplasm]. fatty acyl-CoA transport via ABC system (C16:0), encoded by G0V5T8_NAUCC and G0VBB3_NAUCC.
- ATP [cytoplasm] + H2O [cytoplasm] + palmitoleoyl-CoA(4-) [cytoplasm] → ADP [cytoplasm] + H+ [cytoplasm] + phosphate [cytoplasm] + palmitoleoyl-CoA(4-) [peroxisome]. fatty acyl-CoA transport via ABC system (C16:1), encoded by G0V5T8_NAUCC and G0VBB3_NAUCC.
- ATP [cytoplasm] + H2O [cytoplasm] + stearoyl-CoA [cytoplasm] → ADP [cytoplasm] + H+ [cytoplasm] + phosphate [cytoplasm] + stearoyl-CoA [peroxisome]. fatty acyl-CoA transport via ABC system (C18:0), encoded by G0V5T8_NAUCC and G0VBB3_NAUCC.
- ATP [cytoplasm] + H2O [cytoplasm] + oleoyl-CoA [cytoplasm] → ADP [cytoplasm] + H+ [cytoplasm] + oleoyl-CoA [peroxisome] + phosphate [cytoplasm]. fatty acyl-CoA transport via ABC system (C18:1), encoded by G0V5T8_NAUCC and G0VBB3_NAUCC.
- ATP [cytoplasm] + H2O [cytoplasm] + icosanoyl-CoA [cytoplasm] → ADP [cytoplasm] + H+ [cytoplasm] + phosphate [cytoplasm] + icosanoyl-CoA [peroxisome]. fatty acyl-CoA transport via ABC system (C20:0), encoded by G0V5T8_NAUCC and G0VBB3_NAUCC.
- ATP [cytoplasm] + H2O [cytoplasm] + docosanoyl-CoA [cytoplasm] → ADP [cytoplasm] + H+ [cytoplasm] + phosphate [cytoplasm] + docosanoyl-CoA [peroxisome]. fatty acyl-CoA transport via ABC system (C22:0), encoded by G0V5T8_NAUCC and G0VBB3_NAUCC.
- ATP [cytoplasm] + H2O [cytoplasm] + tetracosanoyl-CoA [cytoplasm] → ADP [cytoplasm] + H+ [cytoplasm] + phosphate [cytoplasm] + tetracosanoyl-CoA [peroxisome]. fatty acyl-CoA transport via ABC system (C24:0), encoded by G0V5T8_NAUCC and G0VBB3_NAUCC.
- ATP [cytoplasm] + H2O [cytoplasm] + hexacosanoyl-CoA [cytoplasm] → ADP [cytoplasm] + H+ [cytoplasm] + hexacosanoyl-CoA [peroxisome] + phosphate [cytoplasm]. fatty acyl-CoA transport via ABC system (C26:0), encoded by G0V5T8_NAUCC and G0VBB3_NAUCC.
- hexacosanoyl-CoA + oxygen → hydrogen peroxide + trans-hexacos-2-enoyl-CoA in the peroxisome. acyl-CoA oxidase (hexacosanoyl-CoA) (EC 1.3.3.6), encoded by G0VF68_NAUCC.

Genes: Naumovozyma_castellii@Seq_3382, G0VF68_NAUCC, G0VD08_NAUCC, G0VK18_NAUCC, G0V9A8_NAUCC, G0VJ81_NAUCC, G0VFC3_NAUCC, G0VBK4_NAUCC, G0VFK7_NAUCC, G0V5S1_NAUCC, G0V7I2_NAUCC, G0VHE3_NAUCC, G0VC91_NAUCC, G0VEK7_NAUCC, Naumovozyma_castellii@Seq_2003, G0VC53_NAUCC, G0VE89_NAUCC, G0VI13_NAUCC, G0V5T8_NAUCC, G0VBB3_NAUCC